Arginine biosynthesis in Peptoniphilus harei NCTC13077

Genome GCF_900638565.1 (Tissierellia); 3 of 12 orthologous groups present.

- CarB, Carbamoylphosphate synthase large subunit (COG0458; EC 6.3.5.5): EL281_RS05120 (WP_126439428.1, 1067 aa)
- ArgG, Argininosuccinate synthase (COG0137; EC 6.3.4.5): EL281_RS03375 (WP_126439183.1, 406 aa)
- ArgH, Argininosuccinate lyase (COG0165; EC 4.3.2.1): EL281_RS03380 (WP_126439184.1, 456 aa)
Not found in this genome: ArgA (COG1246), ArgJ (COG1364), ArgB (COG0548), ArgC (COG0002), ArgD (COG0160), ArgD (COG4992), ArgE (COG0624), CarA (COG0505), ArgF (COG0078)
